Organism: Acinetobacter silvestris. Proteins placed by automatic annotation (unreviewed entries).

Member: diacylglycerol O-acyltransferase (EC 2.3.1.20). Genes: B9T28_13155 (A0A1Y3CCA5)
  an acyl-CoA + a 1,2-diacyl-sn-glycerol = a triacyl-sn-glycerol + CoA [RHEA:10868]

Pathway: triacylglycerol biosynthesis (glycerolipid metabolism) in Acinetobacter silvestris.
